Pathway: Ubiquinone and other terpenoid-quinone biosynthesis - Danio aesculapii (panther danio)
KEGG pathway daes00130
Organism: Danio aesculapii (panther danio) (Eukaryotes > Animals > Fishes > Cypriniformes)
Derived from the reference map by orthology, which does not show that the pathway is active here.
Only part of this genome's gene assignments is listed here.
Class: Metabolism > Metabolism of cofactors and vitamins

[Ubiquinone biosynthesis, eukaryotes, 4-hydroxybenzoate + polyprenyl-PP => ubiquinone (module M00128, complete in this genome)]
(1) 4-Hydroxybenzoate + all-trans-Polyprenyl diphosphate => 4-Hydroxy-3-polyprenylbenzoate. all-trans-Polyprenyl diphosphate + 4-Hydroxybenzoate <=> 4-Hydroxy-3-polyprenylbenzoate + Diphosphate (R05000, EC 2.5.1.39). Catalysed by 4-hydroxybenzoate polyprenyltransferase: coq2 (130229779).
(2) 4-Hydroxy-3-polyprenylbenzoate => 3,4-Dihydroxy-5-polyprenylbenzoate. Reaction R08770.
(3) 3,4-Dihydroxy-5-polyprenylbenzoate => 3-Methoxy-4-hydroxy-5-polyprenylbenzoate. 3,4-Dihydroxy-5-polyprenylbenzoate + S-Adenosyl-L-methionine <=> 3-Methoxy-4-hydroxy-5-polyprenylbenzoate + S-Adenosyl-L-homocysteine (R08771, EC 2.1.1.114). Catalysed by polyprenyldihydroxybenzoate methyltransferase / 3-demethylubiquinol 3-O-methyltransferase: coq3 (130243839).
(4) 3-Methoxy-4-hydroxy-5-polyprenylbenzoate => 2-Polyprenyl-6-methoxyphenol. 3-Methoxy-4-hydroxy-5-polyprenylbenzoate <=> 2-Polyprenyl-6-methoxyphenol + CO2 (R08772, EC 4.1.1.130). Catalysed by 4-hydroxy-3-methoxy-5-polyprenylbenzoate decarboxylase: coq4 (130229573).
(5) 2-Polyprenyl-6-methoxyphenol => 2-Methoxy-6-all-trans-polyprenyl-1,4-benzoquinol. Reaction R13426.
(6) 2-Methoxy-6-all-trans-polyprenyl-1,4-benzoquinol => 5-Methoxy-2-methyl-3-(all-trans-polyprenyl)benzene-1,4-diol. Reaction R09737.
(7) 5-Methoxy-2-methyl-3-(all-trans-polyprenyl)benzene-1,4-diol <=> 2-Polyprenyl-3-methyl-6-methoxy-1,4-benzoquinone. Reaction R13456.
(8) 2-Polyprenyl-3-methyl-6-methoxy-1,4-benzoquinone => 2-Polyprenyl-3-methyl-5-hydroxy-6-methoxy-1,4-benzoquinone. 2-Polyprenyl-3-methyl-6-methoxy-1,4-benzoquinone + NADH + Oxygen <=> 2-Polyprenyl-3-methyl-5-hydroxy-6-methoxy-1,4-benzoquinone + NAD+ + H2O (R13408, EC 1.14.13.253). Catalysed by 3-demethoxyubiquinone 3-hydroxylase (NADH): coq7 (130230529).
(9) 2-Polyprenyl-3-methyl-5-hydroxy-6-methoxy-1,4-benzoquinone <=> Ubiquinone. 2-Polyprenyl-3-methyl-5-hydroxy-6-methoxy-1,4-benzoquinone + S-Adenosyl-L-methionine <=> Ubiquinone + S-Adenosyl-L-homocysteine (R08781, EC 2.1.1.64). Catalysed by polyprenyldihydroxybenzoate methyltransferase / 3-demethylubiquinol 3-O-methyltransferase: coq3.

[Further reactions]
- Phylloquinol => Vitamin K1 epoxide. Gla protein + Vitamin K1 epoxide + H2O <=> Gla protein precursor + Phylloquinol + CO2 + Oxygen (R05144, EC 4.1.1.90). Catalysed by vitamin K-dependent gamma-carboxylase: ggcx (130236359).
- Vitamin K1 epoxide => Phylloquinone. Phylloquinone + Oxidized dithiothreitol + H2O <=> Vitamin K1 epoxide + Dithiothreitol (R03511, EC 1.17.4.4). Catalysed by vitamin-K-epoxide reductase (warfarin-sensitive): vkorc1l1 (130228784), vkorc1 (130238971).
- Phylloquinone => Phylloquinol. Phylloquinone + NADH + H+ <=> Phylloquinol + NAD+ (R03816, EC 1.6.5.2). Catalysed by NAD(P)H dehydrogenase (quinone): nqo1 (130232317).
- Menaquinol => 2,3-Epoxymenaquinone. 2,3-Epoxymenaquinone + Gla protein + H2O <=> Menaquinol + Gla protein precursor + CO2 + Oxygen (R09991, EC 4.1.1.90). Catalysed by vitamin K-dependent gamma-carboxylase: ggcx.
- 2,3-Epoxymenaquinone => Menaquinone. 2,3-Epoxymenaquinone + Dithiothreitol <=> Menaquinone + Oxidized dithiothreitol + H2O (R09992, EC 1.17.4.4). Catalysed by vitamin-K-epoxide reductase (warfarin-sensitive): vkorc1l1, vkorc1.
- Menaquinone => Menaquinol. Menaquinone + H+ + NADH <=> Menaquinol + NAD+ (R02964, EC 1.6.5.2). Catalysed by NAD(P)H dehydrogenase (quinone): nqo1.
- L-Tyrosine => 3-(4-Hydroxyphenyl)pyruvate. L-Tyrosine + 2-Oxoglutarate <=> 3-(4-Hydroxyphenyl)pyruvate + L-Glutamate (R00734, EC 2.6.1.5). Catalysed by tyrosine aminotransferase: tat (130245890).
- 2-Hexaprenyl-3-methyl-5-hydroxy-6-methoxy-1,4-benzoquinone => Ubiquinone. 2-Hexaprenyl-3-methyl-5-hydroxy-6-methoxy-1,4-benzoquinone + S-Adenosyl-L-methionine <=> Ubiquinone-6 + S-Adenosyl-L-homocysteine (R02175, EC 2.1.1.64). Catalysed by polyprenyldihydroxybenzoate methyltransferase / 3-demethylubiquinol 3-O-methyltransferase: coq3.
- S-Adenosyl-L-methionine + 3-Demethylubiquinone-9 <=> S-Adenosyl-L-homocysteine + Ubiquinone-9 (R07235, EC 2.1.1.64). Catalysed by polyprenyldihydroxybenzoate methyltransferase / 3-demethylubiquinol 3-O-methyltransferase: coq3.

[Modules complete in this genome]
- Ubiquinone biosynthesis, eukaryotes, 4-hydroxybenzoate + polyprenyl-PP => ubiquinone (M00128)
